Pentose phosphate pathway in Myripristis murdjan

Class: Carbohydrate degradation. Proteins placed by automatic annotation (unreviewed entries).

Sub-pathway: D-glyceraldehyde 3-phosphate and beta-D-fructose 6-phosphate from D-ribose 5-phosphate and D-xylulose 5-phosphate (non-oxidative stage)
Step 2 of 3: transaldolase (EC 2.2.1.2). Genes: taldo1 (A0A668A5F1)
  D-sedoheptulose 7-phosphate + D-glyceraldehyde 3-phosphate = D-erythrose 4-phosphate + beta-D-fructose 6-phosphate [RHEA:17053]

Sub-pathway: D-ribulose 5-phosphate from D-glucose 6-phosphate (oxidative stage)
Step 1 of 3: glucose-6-phosphate dehydrogenase (NADP(+)) (EC 1.1.1.49); glucose-6-phosphate dehydrogenase [NAD(P)(+)] (EC 1.1.1.363). Genes: g6pd (A0A667WA99), G6PD (A0A667ZN00)
  D-glucose 6-phosphate + NADP(+) = 6-phospho-D-glucono-1,5-lactone + NADPH + H(+) [RHEA:15841]
Step 2 of 3: 6-phosphogluconolactonase (EC 3.1.1.31). Genes: pgls (A0A667XXV6)
  6-phospho-D-glucono-1,5-lactone + H2O = 6-phospho-D-gluconate + H(+) [RHEA:12556]

Not placed at a step:
Other members. Genes: h6pd (A0A667WM50), rpia (A0A667YZW7)
